A KEGG organism pathway
Organism: Micrococcus yunnanensis (Prokaryotes > Bacteria > Actinomycetota > Micrococcus)
Derived from the reference map by orthology, which does not show that the pathway is active here.
Only part of this genome's gene assignments is listed here.

[Reaction sequence 1]
1. L-Aspartate => 4-Phospho-L-aspartate. ATP + L-Aspartate <=> ADP + 4-Phospho-L-aspartate (R00480, EC 2.7.2.4). Catalysed by aspartate kinase: M8233_01105.
2. 4-Phospho-L-aspartate => L-Aspartate 4-semialdehyde. L-Aspartate 4-semialdehyde + Orthophosphate + NADP+ <=> 4-Phospho-L-aspartate + NADPH + H+ (R02291, EC 1.2.1.11). Catalysed by aspartate-semialdehyde dehydrogenase: asd (M8233_08365).
3. L-Aspartate 4-semialdehyde <=> L-Homoserine. L-Homoserine + NAD+ <=> L-Aspartate 4-semialdehyde + NADH + H+ (R01773, EC 1.1.1.3). Catalysed by homoserine dehydrogenase: M8233_03740. Alternatively: L-Homoserine + NADP+ <=> L-Aspartate 4-semialdehyde + NADPH + H+ (R01775, EC 1.1.1.3). Catalysed by homoserine dehydrogenase: M8233_03740.
4. L-Homoserine => O-Phospho-L-homoserine. ATP + L-Homoserine <=> ADP + O-Phospho-L-homoserine (R01771, EC 2.7.1.39). Catalysed by homoserine kinase: thrB (M8233_03750).
5. O-Phospho-L-homoserine => L-Threonine. O-Phospho-L-homoserine + H2O <=> L-Threonine + Orthophosphate (R01466, EC 4.2.3.1). Catalysed by threonine synthase: thrC (M8233_03745).

[Reaction sequence 2]
1. Choline => Betaine aldehyde. Choline + Oxygen <=> Betaine aldehyde + Hydrogen peroxide (R01022, EC 1.1.3.17). Catalysed by choline oxidase: M8233_07735.
2. Betaine aldehyde => Betaine. Betaine aldehyde + NAD+ + H2O <=> Betaine + NADH + 2 H+ (R02565, EC 1.2.1.8). Catalysed by betaine-aldehyde dehydrogenase: M8233_07730. Alternatively: Betaine aldehyde + NADP+ + H2O <=> Betaine + NADPH + 2 H+ (R02566, EC 1.2.1.8). Catalysed by betaine-aldehyde dehydrogenase: M8233_07730. Alternatively: Betaine aldehyde + Oxygen + H2O <=> Betaine + Hydrogen peroxide (R08211, EC 1.1.3.17). Catalysed by choline oxidase: M8233_07735.

[Reaction sequence 3]
1. 3-Phospho-D-glycerate <=> 3-Phosphonooxypyruvate. 3-Phospho-D-glycerate + NAD+ <=> 3-Phosphonooxypyruvate + NADH + H+ (R01513, EC 1.1.1.95). Catalysed by D-3-phosphoglycerate dehydrogenase / 2-oxoglutarate reductase: serA (M8233_04015).
2. 3-Phosphonooxypyruvate <=> O-Phospho-L-serine. O-Phospho-L-serine + 2-Oxoglutarate <=> 3-Phosphonooxypyruvate + L-Glutamate (R04173, EC 2.6.1.52). Catalysed by phosphoserine aminotransferase: serC (M8233_01850).
3. O-Phospho-L-serine => L-Serine. O-Phospho-L-serine + H2O <=> L-Serine + Orthophosphate (R00582, EC 3.1.3.3). Catalysed by phosphoserine phosphatase: serB (M8233_05490).

[Reaction sequence 4]
1. Glycine + Lipoylprotein <=> [Protein]-S8-aminomethyldihydrolipoyllysine + CO2 (R03425, EC 1.4.4.2). Catalysed by glycine cleavage system P protein (glycine dehydrogenase): gcvP (M8233_01265).
2. [Protein]-S8-aminomethyldihydrolipoyllysine + Tetrahydrofolate <=> Dihydrolipoylprotein + 5,10-Methylenetetrahydrofolate + Ammonia (R04125, EC 2.1.2.10). Catalysed by glycine cleavage system T protein (aminomethyltransferase): gcvT (M8233_01270).
3. Dihydrolipoylprotein => Lipoylprotein. Dihydrolipoylprotein + NAD+ <=> Lipoylprotein + NADH + H+ (R03815, EC 1.8.1.4). Catalysed by dihydrolipoyl dehydrogenase: lpdA (M8233_06385).
4. From the substrate of step 2: Glycine + Tetrahydrofolate => Ammonia + 5,10-Methylenetetrahydrofolate. Glycine + Tetrahydrofolate + NAD+ <=> 5,10-Methylenetetrahydrofolate + Ammonia + CO2 + NADH + H+ (R01221, EC 1.4.1.27). Catalysed by glycine cleavage system P protein (glycine dehydrogenase): gcvP; dihydrolipoyl dehydrogenase: lpdA; glycine cleavage system T protein (aminomethyltransferase): gcvT; glycine cleavage system H protein: gcvH (M8233_06655).

[Reaction sequence 5]
1. L-Serine + L-Homocysteine => L-Cystathionine. L-Serine + L-Homocysteine <=> L-Cystathionine + H2O (R01290, EC 4.2.1.22). Catalysed by cystathionine beta-synthase: M8233_08420.
2. L-Cystathionine <=> L-Cysteine. L-Cystathionine + H2O <=> L-Cysteine + Ammonia + 2-Oxobutanoate (R01001, EC 4.4.1.1). Catalysed by cystathionine gamma-lyase: M8233_10815.

[Further reactions]
  N(gamma)-Acetyldiaminobutyrate => Ectoine. N(gamma)-Acetyldiaminobutyrate <=> H2O + Ectoine (R06979, EC 4.2.1.108). Catalysed by L-ectoine synthase: M8233_01260.
  Glycine <=> L-Serine. 5,10-Methylenetetrahydrofolate + Glycine + H2O <=> Tetrahydrofolate + L-Serine (R00945, EC 2.1.2.1). Catalysed by glycine hydroxymethyltransferase: M8233_02115.
  L-Serine => Pyruvate. L-Serine <=> Pyruvate + Ammonia (R00220, EC 4.3.1.17, 4.3.1.19). Catalysed by L-serine dehydratase: M8233_01180; threonine dehydratase: ilvA (M8233_02305).
  L-2,4-Diaminobutanoate => 1,3-Diaminopropane. L-2,4-Diaminobutanoate <=> 1,3-Diaminopropane + CO2 (R07650, EC 4.1.1.86). Catalysed by L-2,4-diaminobutyrate decarboxylase: M8233_04990.
  L-Threonine <=> Glycine. L-Threonine <=> Glycine + Acetaldehyde (R00751, EC 4.1.2.48). Catalysed by threonine aldolase: M8233_00220.
  Glycine <=> L-Allothreonine. L-Allothreonine <=> Glycine + Acetaldehyde (R06171, EC 4.1.2.48). Catalysed by threonine aldolase: M8233_00220.
  L-Threonine => 2-Oxobutanoate. L-Threonine <=> 2-Oxobutanoate + Ammonia (R00996, EC 4.3.1.19). Catalysed by threonine dehydratase: ilvA.
  L-Serine => L-Cysteine. L-Serine + Hydrogen sulfide <=> L-Cysteine + H2O (R00891, EC 4.2.1.22). Catalysed by cystathionine beta-synthase: M8233_08420.
  L-Serine => L-Tryptophan. L-Serine + Indoleglycerol phosphate <=> L-Tryptophan + D-Glyceraldehyde 3-phosphate + H2O (R02722, EC 4.2.1.20). Catalysed by tryptophan synthase alpha chain: trpA (M8233_05180); tryptophan synthase beta chain: trpB (M8233_05175), trpB (M8233_10755).
  2-Phospho-D-glycerate <=> 3-Phospho-D-glycerate (R01518, EC 5.4.2.11). Catalysed by 2,3-bisphosphoglycerate-dependent phosphoglycerate mutase: M8233_01625.

The pathway described above: Glycine, serine and threonine metabolism - Micrococcus yunnanensis
KEGG pathway myu00260
Class: Metabolism > Amino acid metabolism

[Modules complete in this genome]
  Serine biosynthesis, glycerate-3P => serine (M00020)
  Cysteine biosynthesis, homocysteine + serine => cysteine (M00338)
  Threonine biosynthesis, aspartate => homoserine => threonine (M00018)
  Betaine biosynthesis, choline => betaine (M00555)
  Glycine cleavage system (M00621)
